Organism: Reinekea blandensis MED297. Proteins placed by automatic annotation (unreviewed entries).

Sub-pathway: sn-glycerol 3-phosphate from glycerol
Step 1 of 1: glycerol kinase (EC 2.7.1.30). Genes: glpK (MED297_02192, A4BEG5)
  glycerol + ATP = sn-glycerol 3-phosphate + ADP + H(+) [RHEA:21644]

Pathway: glycerol degradation via glycerol kinase pathway (polyol metabolism) in Reinekea blandensis MED297.
